Citrate cycle (TCA cycle) in Verticillium albo-atrum (strain VaMs.102 / ATCC MYA-4576 / FGSC 10136)
Subsystem of Path2Models BMID000000142552, a genome-scale metabolic model of Verticillium albo-atrum (strain VaMs.102 / ATCC MYA-4576 / FGSC 10136). It holds 26 reactions and 32 genes.
The model assigns no subsystems; reactions are grouped by the KEGG pathway of their KEGG reaction, so a group may be only a fragment of its pathway. Arrows are two-way because the pipeline did not curate directions.

1. oxalosuccinate carboxy-lyase (2-oxoglutarate-forming), EC 1.1.1.41, 1.1.1.42, 4.1.1.-
   H(+) + oxalatosuccinate(3-) <-> CO(2) + 2-oxoglutarate  (intracellular)
   Genes: VDBG_00491 or VDBG_00840 or VDBG_02401

2. R00621, EC 1.2.4.2
   2 H(+) + 2-oxoglutarate + Thiamine diphosphate <-> CO(2) + 3-Carboxy-1-hydroxypropyl-ThPP  (intracellular)
   Genes: VDBG_03409

3. R03316, EC 1.2.4.2
   [Dihydrolipoyllysine-residue succinyltransferase] S-succinyldihydrolipoyllysine + Thiamine diphosphate <-> 3-Carboxy-1-hydroxypropyl-ThPP + Enzyme N6-(lipoyl)lysine  (intracellular)
   Genes: VDBG_03409

4. R03270, EC 1.2.4.1
   H(+) + [Dihydrolipoyllysine-residue acetyltransferase] S-acetyldihydrolipoyllysine + Thiamine diphosphate <-> 2-Hydroxyethyl-ThPP + Enzyme N6-(lipoyl)lysine  (intracellular)
   Genes: VDBG_01915 or VDBG_08696 or VDBG_08499 or VDBG_09693 or VDBG_09704

5. pyruvate:thiamin diphosphate acetaldehydetransferase (decarboxylating), EC 1.2.4.1, 2.2.1.6, 4.1.1.1
   H(+) + H(+) + pyruvate + Thiamine diphosphate <-> CO(2) + 2-Hydroxyethyl-ThPP  (intracellular)
   Genes: VDBG_09704 or VDBG_01915 or VDBG_08696 or VDBG_01377 or VDBG_01594 or VDBG_08499 or VDBG_09693

6. ATP:oxaloacetate carboxy-lyase (transphosphorylating;phosphoenolpyruvate-forming), EC 4.1.1.49
   CO(2) + ADP + phosphoenolpyruvate <-> ATP + oxaloacetate  (intracellular)
   Genes: VDBG_09289

7. acetyl-CoA:oxaloacetate C-acetyltransferase [(pro-S)-carboxymethyl-forming, ADP-phosphorylating], EC 2.3.3.8, 4.1.3.6
   CoA + citrate + ATP <-> acetyl-CoA(4-) + oxaloacetate + ADP + phosphate  (intracellular)
   Genes: VDBG_05322 or VDBG_05323 or VDBG_03035

8. acetyl-CoA:enzyme N6-(dihydrolipoyl)lysine S-acetyltransferase, EC 2.3.1.12
   dihydrolipoylprotein + acetyl-CoA(4-) <-> CoA + [Dihydrolipoyllysine-residue acetyltransferase] S-acetyldihydrolipoyllysine  (intracellular)
   Genes: VDBG_08499 or VDBG_01915 or VDBG_08696 or VDBG_09693 or VDBG_09704

9. acetyl-CoA:oxaloacetate C-acetyltransferase (thioester-hydrolysing), EC 2.3.3.1, 2.3.3.3, 4.1.3.7
   H2O + acetyl-CoA(4-) + oxaloacetate <-> H(+) + CoA + citrate  (intracellular)
   Genes: VDBG_03035 or VDBG_05322 or VDBG_05323

10. citrate hydro-lyase (cis-aconitate-forming), EC 4.2.1.3, 4.2.1.4
   H2O + cis-aconitate(3-) <-> citrate  (intracellular)
   Genes: VDBG_00671 or VDBG_07434 or VDBG_07685

11. pyruvate:ferredoxin 2-oxidoreductase (CoA-acetylating), EC 1.2.7.-, 1.2.7.1
   H(+) + CO(2) + reduced ferredoxin + acetyl-CoA(4-) <-> CoA + oxidized ferredoxin + pyruvate  (intracellular)
   Genes: VDBG_01915 or VDBG_08499 or VDBG_08696 or VDBG_09693

12. 2-oxoglutarate:ferredoxin oxidoreductase (decarboxylating), EC 1.2.7.3
   2 H(+) + CO(2) + 2 reduced ferredoxin + succinyl-CoA(5-) <-> CoA + 2 oxidized ferredoxin + 2-oxoglutarate  (intracellular)
   Genes: VDBG_03409 or VDBG_05083 or VDBG_09693

13. Isocitrate:NAD+ oxidoreductase (decarboxylating), EC 1.1.1.286, 1.1.1.41
   NAD(+) + isocitrate(3-) <-> NADH(2-) + CO(2) + 2-oxoglutarate  (intracellular)
   Genes: VDBG_00840 or VDBG_02401 or VDBG_00491

14. GTP:oxaloacetate carboxy-lyase (adding GTP;phosphoenolpyruvate-forming), EC 4.1.1.32
   H(+) + oxaloacetate + GTP <-> CO(2) + GDP(2-) + phosphoenolpyruvate  (intracellular)
   Genes: VDBG_09289

15. ITP:oxaloacetate carboxy-lyase (adding ITP; phosphoenolpyruvate-forming), EC 4.1.1.32, 4.1.1.49
   H(+) + CO(2) + phosphoenolpyruvate + IDP <-> ITP(3-) + oxaloacetate  (intracellular)
   Genes: VDBG_09289

16. Succinate:CoA ligase (IDP-forming), EC 6.2.1.4
   H(+) + phosphate + IDP + succinyl-CoA(5-) <-> CoA + succinate(2-) + ITP(3-)  (intracellular)
   Genes: VDBG_05569 or VDBG_09517

17. Succinate:CoA ligase (ADP-forming), EC 6.2.1.4, 6.2.1.5
   ADP + phosphate + succinyl-CoA(5-) <-> CoA + succinate(2-) + ATP  (intracellular)
   Genes: VDBG_05569 or VDBG_09517

18. Succinate:CoA ligase (GDP-forming), EC 6.2.1.4
   H(+) + CoA + succinate(2-) + GTP <-> GDP(2-) + phosphate + succinyl-CoA(5-)  (intracellular)
   Genes: VDBG_05569 or VDBG_09517

19. succinyl-CoA:enzyme N6-(dihydrolipoyl)lysine S-succinyltransferase, EC 2.3.1.61
   dihydrolipoylprotein + succinyl-CoA(5-) <-> CoA + [Dihydrolipoyllysine-residue succinyltransferase] S-succinyldihydrolipoyllysine  (intracellular)
   Genes: VDBG_05083 or VDBG_03409 or VDBG_09693

20. Succinate:ubiquinone oxidoreductase, EC 1.3.5.1
   succinate(2-) + Ubiquinone <-> Ubiquinol + fumarate(2-)  (intracellular)
   Genes: VDBG_03683 or VDBG_04666 or VDBG_04895 or VDBG_07592

21. (S)-malate hydro-lyase (fumarate-forming), EC 4.2.1.2
   H2O + fumarate(2-) <-> (S)-malate  (intracellular)
   Genes: VDBG_02271

22. (S)-malate:NAD+ oxidoreductase, EC 1.1.1.299, 1.1.1.37, 1.1.1.38
   H(+) + NADH(2-) + oxaloacetate <-> NAD(+) + (S)-malate  (intracellular)
   Genes: VDBG_08589 or VDBG_08654

23. enzyme N6-(dihydrolipoyl)lysine:NAD+ oxidoreductase, EC 1.8.1.4
   H(+) + NADH(2-) + Enzyme N6-(lipoyl)lysine <-> dihydrolipoylprotein + NAD(+)  (intracellular)
   Genes: VDBG_09693 or VDBG_03409 or VDBG_05083 or VDBG_04820 or VDBG_07909 or VDBG_08079 or VDBG_01915 or VDBG_08499 or VDBG_08696 or VDBG_09704

24. Pyruvate:carbon-dioxide ligase (ADP-forming), EC 6.4.1.1
   pyruvate + ATP + bicarbonate <-> H(+) + oxaloacetate + ADP + phosphate  (intracellular)
   Genes: VDBG_05024

25. Isocitrate:NADP+ oxidoreductase, EC 1.1.1.42
   H(+) + oxalatosuccinate(3-) + NADPH <-> NADP(+) + isocitrate(3-)  (intracellular)
   Genes: VDBG_00491 or VDBG_00840 or VDBG_02401

26. isocitrate hydro-lyase (cis-aconitate-forming), EC 4.2.1.3
   H2O + cis-aconitate(3-) <-> isocitrate(3-)  (intracellular)
   Genes: VDBG_00671 or VDBG_07434 or VDBG_07685